Organism: Glycine max
Source: MapMan bin assignment (PLAZA 5.0)

NADH:cytochrome-b5 reductase (5):
LOC100809584, LOC100784114, LOC100805390, LOC100812559, LOC100816447

Shuttle hemoprotein (13):
- CB5-A2 (cytochrome b5)
- Glyma.04G044300
- LOC100305546 (cytochrome b5-like heme/steroid binding domain-containing protein)
- LOC100305929 (uncharacterized LOC100305929)
- LOC100306380 (uncharacterized LOC100306380)
- LOC100306652 (putative cytochrome B5)
- LOC100500069 (uncharacterized LOC100500069)
- LOC100500537 (cytochrome b5 family protein)
- LOC100500611 (cytochrome b5)
- LOC100785360 (cytochrome b5)
- LOC100788796 (cytochrome b5)
- LOC100798640 (cytochrome b5)
- LOC113001935 (cytochrome B5)

MapMan bin: Cell wall organisation > cutin and suberin > cuticular lipid formation > alkane-forming pathway > CER1-CER3 alkane-forming complex > electron supply module
Identifier: 21.9.1.7.1.3
Parent bin: Cell wall organisation > cutin and suberin > cuticular lipid formation > alkane-forming pathway > CER1-CER3 alkane-forming complex
Child terms with annotated genes: Cell wall organisation > cutin and suberin > cuticular lipid formation > alkane-forming pathway > CER1-CER3 alkane-forming complex > electron supply module > NADH:cytochrome-b5 reductase (CBR) (5); Cell wall organisation > cutin and suberin > cuticular lipid formation > alkane-forming pathway > CER1-CER3 alkane-forming complex > electron supply module > electron shuttle hemoprotein (Cyt-b5) (13)
